MapMan bin: Cell cycle organisation > mitosis and meiosis > meiotic recombination > meiotic crossover > class II interference-insensitive crossover pathway > MUS81-dependent pathway > MUS81-EME1 Holliday junction cleavage heterodimer > component EME1
Species: Medicago truncatula
Database: MapMan bin assignment (PLAZA 5.0)
Identifier: 13.3.5.5.2.1.1.2
Parent bin: Cell cycle organisation > mitosis and meiosis > meiotic recombination > meiotic crossover > class II interference-insensitive crossover pathway > MUS81-dependent pathway > MUS81-EME1 Holliday junction cleavage heterodimer

Genes assigned to this bin (1):
- Medtr8g092300
